# Vesicle trafficking > Golgi-ER retrograde trafficking > protein cargo receptor activities > membrane protein cargo receptor (RER1)

Organism: Lolium perenne
Source: MapMan bin assignment (PLAZA 5.0)

Genes assigned to this bin (1):
- V3.Lp_chr3_0G2752

Identifier: 22.2.2.5
Parent bin: Vesicle trafficking > Golgi-ER retrograde trafficking > protein cargo receptor activities
